# Oxidative phosphorylation - Ignicoccus hospitalis
KEGG pathway iho00190
Organism: Ignicoccus hospitalis (Prokaryotes > Archaea > Thermoproteota > Ignicoccus)
Genes are placed on KEGG's reference pathway by orthology. The organism may not use every step.
Class: Metabolism > Energy metabolism

## Reactions
- Succinate + Quinone => Fumarate + Hydroquinone. Quinone + Succinate <=> Hydroquinone + Fumarate (R02164, EC 1.3.5.1). Catalysed by succinate dehydrogenase flavoprotein subunit: Igni_0276; succinate dehydrogenase cytochrome b subunit: Igni_0420.
- Ubiquinone + NADH + H+ => Ubiquinol + NAD+. Ubiquinone + NADH + H+ + 4 H+ <=> Ubiquinol + NAD+ + 4 H+ (R11945, EC 7.1.1.2). Catalysed by NADH-quinone oxidoreductase subunit A: Igni_0544; NADH-quinone oxidoreductase subunit B: Igni_0543; NADH-quinone oxidoreductase subunit K: Igni_1147; NADH-quinone oxidoreductase subunit L: Igni_0546; NADH-quinone oxidoreductase subunit M: Igni_0545; NADH-quinone oxidoreductase subunit N: Igni_1148; NADH-quinone oxidoreductase subunit C/D: Igni_0542.

## Other genes on the map
- Igni_0066: FAD-dependent pyridine nucleotide-disulphide oxidoreductase [K03885; EC 1.6.5.9]
- Igni_1305: H+-transporting two-sector ATPase, alpha/beta subunit, central region [K02117; EC 7.1.2.2, 7.2.2.1]
- Igni_0679: Sodium-transporting two-sector ATPase [K02118]
- Igni_0680: V-type ATPase, D subunit [K02120]
- Igni_1080: H+-transporting two-sector ATPase, E subunit [K02121]
- Igni_1081: Vacuolar H+-transporting two-sector ATPase, F subunit [K02122]
- Igni_1215: hypothetical protein [K02107]
- Igni_0609: H(+)-transporting two-sector ATPase [K02123]
- Igni_0682: H+-transporting two-sector ATPase, C subunit [K02124]
- Igni_0880: Inorganic diphosphatase [K01507; EC 3.6.1.1]
